Organism: Fregata magnificens. Proteins placed by automatic annotation (unreviewed entries).

Sub-pathway: N-formimidoyl-L-glutamate from L-histidine
Step 3 of 3: imidazolonepropionase (EC 3.5.2.7). Genes: Amdhd1 (FREMAG_R06979, A0A850WGT4)
  4-imidazolone-5-propanoate + H2O = N-formimidoyl-L-glutamate [RHEA:23660]

Not placed at a step:
Other members. Genes: Ftcd (FREMAG_R07561, A0A850VWW7)

Pathway: L-histidine degradation into L-glutamate (amino-acid degradation) in Fregata magnificens.
